D-ribose degradation in Amycolatopsis decaplanina DSM 44594

Class: Carbohydrate metabolism. Proteins placed by automatic annotation (unreviewed entries).

Sub-pathway: D-ribose 5-phosphate from beta-D-ribopyranose
Step 2 of 2: ribokinase (EC 2.7.1.15). Genes: rbsK (H074_22234, M2Z7K3)
  D-ribose + ATP = D-ribose 5-phosphate + ADP + H(+) [RHEA:13697]
